A KEGG organism pathway
Organism: Patiria miniata (bat star) (Eukaryotes > Animals > other Deuterostomes > Echinoderms)
Projected from a reference pathway through KEGG orthologs, so not all of it need apply to this organism.
Only part of this genome's gene assignments is listed here.

Reactions:
  D-Galactose <=> alpha-D-Galactose (R10619, EC 5.1.3.3). Catalysed by aldose 1-epimerase: 119744727.
  D-Glucose 1-phosphate <=> alpha-D-Glucose 6-phosphate (R00959, EC 5.4.2.2). Catalysed by phosphoglucomutase: 119723161.

This pathway is Galactose metabolism - Patiria miniata (bat star).
KEGG pathway pmin00052
Class: Metabolism > Carbohydrate metabolism
